L-threonine biosynthesis in Candidatus Endolissoclinum faulkneri L5

Class: Amino-acid biosynthesis. Proteins placed by automatic annotation (unreviewed entries).

Sub-pathway: L-threonine from L-aspartate
Step 1 of 5: aspartate kinase (EC 2.7.2.4). Genes: P856_83 (V9TR13)
  L-aspartate + ATP = 4-phospho-L-aspartate + ADP [RHEA:23776]
Step 2 of 5: aspartate-semialdehyde dehydrogenase (EC 1.2.1.11). Genes: asd (P856_40, V9TVE7)
  L-aspartate 4-semialdehyde + phosphate + NADP(+) = 4-phospho-L-aspartate + NADPH + H(+) [RHEA:24284]

Not placed at a step:
Other members. Genes: hom (P856_682, V9TSK1)
